Organism: Trypanosoma cruzi strain CL Brener. Proteins placed by automatic annotation (unreviewed entries).

Member: aldose 1-epimerase (EC 5.1.3.3). Genes: Tc00.1047053504425.90 (Q4DFN7), Tc00.1047053509331.180 (Q4DQX3)
  alpha-D-glucose = beta-D-glucose [RHEA:10264]

Pathway: hexose metabolism (carbohydrate metabolism) in Trypanosoma cruzi strain CL Brener.
